A KEGG organism pathway
Organism: Zygosaccharomyces rouxii (Eukaryotes > Fungi > Ascomycetes > Saccharomycetes)
The steps and any description are KEGG's general ones. This genome's genes are matched to them by orthology.

## Reactions
D-Glucuronate <=> L-Gulonate. L-Gulonate + NADP+ <=> D-Glucuronate + NADPH + H+ (R01481, EC 1.1.1.2). Catalysed by alcohol dehydrogenase (NADP+): ZYRO0G10318g.
Xylitol <=> D-Xylulose. Xylitol + NAD+ <=> D-Xylulose + NADH + H+ (R01896, EC 1.1.1.9). Catalysed by D-xylulose reductase: ZYRO0F02552g.
D-Xylulose <=> D-Xylulose 5-phosphate. ATP + D-Xylulose <=> ADP + D-Xylulose 5-phosphate (R01639, EC 2.7.1.17). Catalysed by xylulokinase: ZYRO0G11946g.
D-Glucose 1-phosphate => UDP-glucose. UTP + D-Glucose 1-phosphate <=> Diphosphate + UDP-glucose (R00289, EC 2.7.7.9). Catalysed by UTP--glucose-1-phosphate uridylyltransferase: ZYRO0E05654g.
Xylitol <=> D-Xylose. Xylitol + NADP+ <=> D-Xylose + NADPH + H+ (R01431, EC 1.1.1.307, 1.1.1.431). Catalysed by D-xylose reductase: ZYRO0A06336g.
D-Xylose => Xylitol. Xylitol + NAD+ <=> D-Xylose + NADH + H+ (R09477, EC 1.1.1.307, 1.1.1.430). Catalysed by D-xylose reductase: ZYRO0A06336g.
D-Ribulose 5-phosphate <=> D-Xylulose 5-phosphate (R01529, EC 5.1.3.1). Catalysed by ribulose-phosphate 3-epimerase: ZYRO0D03520g.
D-Ribulose <=> D-Ribulose 5-phosphate. ATP + D-Ribulose <=> ADP + D-Ribulose 5-phosphate (R01526, EC 2.7.1.47). Catalysed by D-ribulokinase: ZYRO0C01782g.
D-Arabitol <=> D-Ribulose. D-Arabitol + NAD+ <=> D-Ribulose + NADH + H+ (R07134, EC 1.1.1.250). Catalysed by D-arabinitol 2-dehydrogenase: ZYRO0E03586g.

## Compounds on the reference map, across all species
Pyruvate; 2-Oxoglutarate; UDP-glucose; D-Glucose 1-phosphate; Glycerone phosphate; Glycerol; UDP-glucuronate; D-Xylose; D-Glucuronate; D-Ribulose 5-phosphate; 2-Dehydro-3-deoxy-D-gluconate; D-Arabinose; D-Xylulose 5-phosphate; L-Arabinose; Glycolaldehyde; D-Ribulose; D-Xylulose; L-Xylulose; D-Galacturonate; Xylitol; 2,5-Dioxopentanoate; Pectate; Ribitol; D-Lyxose; D-Xylonate; L-Ribulose; D-Mannonate; L-Arabitol; D-Tagaturonate; 3-Dehydro-L-gulonate; Pectin; CDP-ribitol; L-Gulonate; D-Altronate; D-Fructuronate; D-Ribitol 5-phosphate; L-Ribulose 5-phosphate; L-Lyxose; D-Arabitol; D-Xylonolactone; Digalacturonate; L-Glyceraldehyde; D-Xylono-1,4-lactone; beta-D-Glucuronoside; L-Xylulose 5-phosphate; 2-Dehydro-3-deoxy-D-xylonate; 5-Dehydro-4-deoxy-D-glucuronate; (4S)-4,6-Dihydroxy-2,5-dioxohexanoate; (4R,5S)-4,5,6-Trihydroxy-2,3-dioxohexanoate; D-Glucuronate 1-phosphate; L-Xylonate; L-Lyxonate; 4-(4-Deoxy-alpha-D-gluc-4-enuronosyl)-D-galacturonate; L-Xylulose 1-phosphate; 3-Dehydro-L-gulonate 6-phosphate; L-Galactonate; 2-Dehydro-3-deoxy-L-galactonate; D-Ribulose 1-phosphate; 4-Deoxy-L-threo-hex-4-enopyranuronate

The pathway described above: Pentose and glucuronate interconversions - Zygosaccharomyces rouxii
KEGG pathway zro00040
Class: Metabolism > Carbohydrate metabolism

## Related pathways
Glycolysis / Gluconeogenesis; Citrate cycle (TCA cycle); Pentose phosphate pathway; Galactose metabolism; Ascorbate and aldarate metabolism; Amino sugar and nucleotide sugar metabolism; Glycerolipid metabolism; Inositol phosphate metabolism; Riboflavin metabolism
